# Cellular respiration > oxidative phosphorylation > ATP synthase complex > peripheral MF1 subcomplex > subunit delta_

Organism: Spirodela polyrhiza
Source: MapMan bin assignment (PLAZA 5.0)

Genes assigned to this bin (1):
- Spipo30G0002500

Identifier: 2.4.6.2.5
Parent bin: Cellular respiration > oxidative phosphorylation > ATP synthase complex > peripheral MF1 subcomplex
